Organism: Oceanites oceanicus. Proteins placed by automatic annotation (unreviewed entries).

Other members. Genes: Pcyt2 (OCEOCE_R05092, A0A7K8UK74), Pisd (OCEOCE_R14815, A0A7K8UL42)

Pathway: phosphatidylethanolamine biosynthesis (phospholipid metabolism) in Oceanites oceanicus.
